Peptidoglycan recycling in Bradyrhizobium centrolobii

Class: Cell wall biogenesis. Proteins placed by automatic annotation (unreviewed entries).

Member: anhydro-N-acetylmuramic acid kinase (EC 2.7.1.170). Genes: anmK (AYJ54_01460, A0A176YHU5)
  1,6-anhydro-N-acetyl-beta-muramate + ATP + H2O = N-acetyl-D-muramate 6-phosphate + ADP + H(+) [RHEA:24952]
